Organism: Zea mays CML52
Source: MaizeGDB_E2P2_CML52 E2P2 pathway table (computationally predicted pathway/genome database)

Reactions in order:
1. S-adenosyl-L-methionine + uroporphyrinogen-III => H+ + S-adenosyl-L-homocysteine + precorrin-1 (EC 2.1.1.107)
   no enzyme is linked to this step in the database
2. S-adenosyl-L-methionine + precorrin-1 => S-adenosyl-L-homocysteine + precorrin-2 (EC 2.1.1.107)
   no enzyme is linked to this step in the database
3. precorrin-2 + NAD+ => 2 H+ + sirohydrochlorin + NADH (EC 1.3.1.76)
   no enzyme is linked to this step in the database
4. sirohydrochlorin + Fe2+ => 2 H+ + siroheme (EC 4.99.1.4)
   enzyme: sirohydrochlorin ferrochelatase, encoded by Zm00019ab070310, Zm00019ab082550

Genes (2): Zm00019ab070310, Zm00019ab082550

This is the pathway siroheme biosynthesis

Identifier: PWY-5194
Pathway class: Porphyrin Compound Biosynthesis
Part of: superpathway of proto- and siroheme biosynthesis
Linked pathways: uroporphyrinogen-III -> tetrapyrrole biosynthesis I (from glutamate)
Evidence in the reference record: experimental

Summary (from the reference record of this pathway):
General background: Siroheme is an iron-containing isobacteriochlorin, a modified tetrapyrrole similar in structure to both heme and chlorophyll that was discovered in 1973 [PMID 4583265]. Siroheme is covalently coupled to an iron-sulfur cluster ([FeS]) to form an electronically integrated metallo-cofactor for delivering electrons to substrate. Siroheme biosynthesis starts by the same route as other tetrapyrroles (see tetrapyrrole biosynthesis I (from glutamate)) and branches out on the intermediate uroporphyrinogen-III. Methylation of uroporphyrinogen-III directs it toward siroheme biosynthesis (this pathway), a heme-like prosthetic group that is found in only two but indispensable plant enzymes, sulfite and nitrite reductases [PMID 9006913]. On the other side decarboxylation of uroporphyrinogen-III results in chlorophyllide a biosynthesis I (aerobic, light-dependent) [PMID 14633982] and/or heme biosynthesis II (anaerobic) [PMID 17416636]. About the pathway: For siroheme synthesis, methylation occurs at positions 2 and 7, forming dihydrosirohydrochlorin (also known as precorrin-2) [PMID 8953249] [PMID 9006913]. The enzyme that catalyzes this reaction(s), uroporphyrin III methyltransferase, requires S-adenosyl-L-methionine as a methyl donor, and has been located in the chloroplast which coincides with the localization of other tetrapyrrole biosynthetic enzymes as well as sulfite and nitrite reductase, for which siroheme constitutes a prosthetic group. For instance, through nitrate metabolism many diverse responses at the mRNA level in Arabidopsis thaliana have been demonstrated to occur that involve various enzymes of essential metabolic and signaling pathways [PMID 10948265]. In contrast to the trifunctional counterpart enzyme in bacteria the corresponding steps in plants are catalyzed by single enzymes [PMID 9006913]. The second step of the three step pathway to siroheme, the oxidation of precorrin-2 to sirohydrochlorin is catalyzed by precorrin-2 dehydrogenase, an enzyme that has not yet been characterized in plants. The final step, the chalation of ferrous iron to sirohydrochlorin forming siroheme is catalyzed by sirohydrochlorin ferrochelatase possessing an integral Fe-S center which has been discussed as indication to the close association with the metabolism of sulfur and iron [PMID 15545265].
